Organism: Sorghum bicolor
Source: PlantRegMap
Method: promoter scan with the factor's binding motif, no further support

Genes with the motif in their promoter (189):
Sobic.004G150300, Sobic.010G082201, Sobic.002G179900, Sobic.009G215600, Sobic.007G208700, Sobic.009G131100, Sobic.010G130500, Sobic.008G173500, Sobic.006G142850, Sobic.006G168500, Sobic.010G161800, Sobic.007G034650, Sobic.002G320300, Sobic.002G398100, Sobic.003G313800, Sobic.002G182500, Sobic.001G502600, Sobic.001G202550, Sobic.002G418400, Sobic.001G191300, Sobic.010G021000, Sobic.006G004200, Sobic.008G013600, Sobic.010G019800, Sobic.009G236200,
Sobic.001G261456, Sobic.007G165600, Sobic.005G063400, Sobic.002G121701, Sobic.003G259200, Sobic.010G065001, Sobic.004G246900, Sobic.006G269700, Sobic.008G134100, Sobic.006G185100, Sobic.007G136900, Sobic.001G142900, Sobic.003G215200, Sobic.001G017300, Sobic.003G314000, Sobic.001G154400, Sobic.008G009200, Sobic.004G007166, Sobic.010G130400, Sobic.009G071600, Sobic.002G195200, Sobic.005G012200, Sobic.001G192400, Sobic.003G282200, Sobic.005G208700,
Sobic.002G187400, Sobic.008G018300, Sobic.007G006100, Sobic.002G223300, Sobic.005G065600, Sobic.008G059200, Sobic.006G013100, Sobic.009G136950, Sobic.002G087800, Sobic.002G285001, Sobic.008G003600, Sobic.003G264500, Sobic.006G242600, Sobic.001G444500, Sobic.010G084100, Sobic.008G040300, Sobic.002G004900, Sobic.001G040500, Sobic.005G034500, Sobic.003G328500, Sobic.001G243150, Sobic.009G035900, Sobic.004G178700, Sobic.006G086700, Sobic.009G128400,
Sobic.005G135800, Sobic.005G133350, Sobic.007G120000, Sobic.007G044100, Sobic.004G018300, Sobic.001G174700, Sobic.002G234400, Sobic.004G165600, Sobic.005G228000, Sobic.009G190500, Sobic.001G386400, Sobic.007G201200, Sobic.001G512300, Sobic.003G069700, Sobic.004G348100, Sobic.K005800, Sobic.005G016550, Sobic.005G024000, Sobic.006G117600, Sobic.002G284901, Sobic.004G126900, Sobic.005G226200, Sobic.002G057900, Sobic.003G041200, Sobic.008G015000,
Sobic.002G305800, Sobic.010G102200, Sobic.002G397300, Sobic.009G122500, Sobic.002G391300, Sobic.004G231200, Sobic.001G331500, Sobic.010G021100, Sobic.002G315900, Sobic.003G366500, Sobic.002G224400, Sobic.001G417000, Sobic.001G088400, Sobic.002G420200, Sobic.010G071400, Sobic.010G002400, Sobic.005G032200, Sobic.004G144200, Sobic.010G032400, Sobic.005G037850, Sobic.001G062750, Sobic.003G152000, Sobic.004G235600, Sobic.002G245600, Sobic.007G044000,
Sobic.003G211300, Sobic.006G256900, Sobic.004G174100, Sobic.004G128100, Sobic.008G054100, Sobic.010G238900, Sobic.001G415100, Sobic.008G079300, Sobic.004G182300, Sobic.005G056000, Sobic.001G190600, Sobic.002G098450, Sobic.010G035000, Sobic.005G092301, Sobic.003G417100, Sobic.001G120100, Sobic.003G037700, Sobic.008G088890, Sobic.004G311300, Sobic.001G242800, Sobic.001G063900, Sobic.009G138300, Sobic.002G079300, Sobic.003G018400, Sobic.007G100200,
Sobic.001G119500, Sobic.006G260500, Sobic.006G021250, Sobic.009G040400, Sobic.010G205900, Sobic.001G368800, Sobic.003G290900, Sobic.010G045400, Sobic.003G412100, Sobic.007G092100, Sobic.007G031700, Sobic.004G357300, Sobic.006G001800, Sobic.003G162700, Sobic.005G061500, Sobic.002G002100, Sobic.004G247400, Sobic.009G126500, Sobic.009G213800, Sobic.004G349450, Sobic.008G151366, Sobic.006G141700, Sobic.002G168100, Sobic.001G310100, Sobic.001G249400,
Sobic.007G175800, Sobic.007G094100, Sobic.004G087800, Sobic.005G086700, Sobic.002G009200, Sobic.005G039200, Sobic.001G487600, Sobic.K007200, Sobic.005G039350, Sobic.002G076100, Sobic.005G191900, Sobic.004G178300, Sobic.010G021200, Sobic.001G287600

Regulon: Sobic.009G234900 targets
